Peptidoglycan degradation in Pseudescherichia vulneris NBRC 102420

Class: Cell wall degradation. Proteins placed by automatic annotation (unreviewed entries).

Member. Genes: mpaA (EV102420_23_00380, A0A090V4I4)
  L-alanyl-gamma-D-glutamyl-meso-2,6-diaminopimelate + H2O = L-alanyl-D-glutamate + meso-2,6-diaminopimelate [RHEA:28398]
